Pathway: Purine metabolism - Nostoc punctiforme
KEGG pathway npu00230
Organism: Nostoc punctiforme (Prokaryotes > Bacteria > Cyanobacteriota > Nostoc)
The steps and any description are KEGG's general ones. This genome's genes are matched to them by orthology.
Class: Metabolism > Nucleotide metabolism

[De novo purine biosynthesis, PRPP + glutamine => IMP (module M00048, complete in this genome)]
(1) 5-Phospho-alpha-D-ribose 1-diphosphate + L-Glutamine => 5-Phosphoribosylamine. 5-Phosphoribosylamine + Diphosphate + L-Glutamate <=> L-Glutamine + 5-Phospho-alpha-D-ribose 1-diphosphate + H2O (R01072, EC 2.4.2.14). Catalysed by amidophosphoribosyltransferase: Npun_F0881.
(2) 5-Phosphoribosylamine => 5'-Phosphoribosylglycinamide. ATP + 5-Phosphoribosylamine + Glycine <=> ADP + Orthophosphate + 5'-Phosphoribosylglycinamide (R04144, EC 6.3.4.13). Catalysed by phosphoribosylamine---glycine ligase: Npun_F2438.
(3) 5'-Phosphoribosylglycinamide => 5'-Phosphoribosyl-N-formylglycinamide. 10-Formyltetrahydrofolate + 5'-Phosphoribosylglycinamide <=> Tetrahydrofolate + 5'-Phosphoribosyl-N-formylglycinamide (R04325, EC 2.1.2.2). Catalysed by phosphoribosylglycinamide formyltransferase 1: Npun_F3274. Alternatively: Formate + ATP + 5'-Phosphoribosylglycinamide <=> ADP + Orthophosphate + 5'-Phosphoribosyl-N-formylglycinamide (R06974, EC 6.3.1.21). Catalysed by phosphoribosylglycinamide formyltransferase 2: Npun_F2808.
(4) 5'-Phosphoribosyl-N-formylglycinamide => 2-(Formamido)-N1-(5'-phosphoribosyl)acetamidine. ATP + 5'-Phosphoribosyl-N-formylglycinamide + L-Glutamine + H2O <=> ADP + Orthophosphate + 2-(Formamido)-N1-(5'-phosphoribosyl)acetamidine + L-Glutamate (R04463, EC 6.3.5.3). Catalysed by phosphoribosylformylglycinamidine synthase subunit PurS: Npun_F6582; phosphoribosylformylglycinamidine synthase subunit PurQ / glutaminase: Npun_F6583; phosphoribosylformylglycinamidine synthase subunit PurL: Npun_F0880.
(5) 2-(Formamido)-N1-(5'-phosphoribosyl)acetamidine => Aminoimidazole ribotide. ATP + 2-(Formamido)-N1-(5'-phosphoribosyl)acetamidine <=> ADP + Orthophosphate + Aminoimidazole ribotide (R04208, EC 6.3.3.1). Catalysed by phosphoribosylformylglycinamidine cyclo-ligase: Npun_R6489.
(6) Aminoimidazole ribotide => 5-Carboxyamino-1-(5-phospho-D-ribosyl)imidazole. ATP + Aminoimidazole ribotide + HCO3- <=> ADP + Orthophosphate + 5-Carboxyamino-1-(5-phospho-D-ribosyl)imidazole (R07404, EC 6.3.4.18). Catalysed by 5-(carboxyamino)imidazole ribonucleotide synthase: Npun_R4072.
(7) 5-Carboxyamino-1-(5-phospho-D-ribosyl)imidazole <=> 1-(5-Phospho-D-ribosyl)-5-amino-4-imidazolecarboxylate (R07405, EC 5.4.99.18). Catalysed by 5-(carboxyamino)imidazole ribonucleotide mutase: Npun_R5266.
(8) 1-(5-Phospho-D-ribosyl)-5-amino-4-imidazolecarboxylate <=> 1-(5'-Phosphoribosyl)-5-amino-4-(N-succinocarboxamide)-imidazole. ATP + 1-(5-Phospho-D-ribosyl)-5-amino-4-imidazolecarboxylate + L-Aspartate <=> ADP + Orthophosphate + 1-(5'-Phosphoribosyl)-5-amino-4-(N-succinocarboxamide)-imidazole (R04591, EC 6.3.2.6). Catalysed by phosphoribosylaminoimidazole-succinocarboxamide synthase: Npun_F2927.
(9) 1-(5'-Phosphoribosyl)-5-amino-4-(N-succinocarboxamide)-imidazole <=> 1-(5'-Phosphoribosyl)-5-amino-4-imidazolecarboxamide. 1-(5'-Phosphoribosyl)-5-amino-4-(N-succinocarboxamide)-imidazole <=> Fumarate + 1-(5'-Phosphoribosyl)-5-amino-4-imidazolecarboxamide (R04559, EC 4.3.2.2). Catalysed by adenylosuccinate lyase: Npun_R2512.
(10) 1-(5'-Phosphoribosyl)-5-amino-4-imidazolecarboxamide => 1-(5'-Phosphoribosyl)-5-formamido-4-imidazolecarboxamide. 10-Formyltetrahydrofolate + 1-(5'-Phosphoribosyl)-5-amino-4-imidazolecarboxamide <=> Tetrahydrofolate + 1-(5'-Phosphoribosyl)-5-formamido-4-imidazolecarboxamide (R04560, EC 2.1.2.3). Catalysed by phosphoribosylaminoimidazolecarboxamide formyltransferase / IMP cyclohydrolase: Npun_R6316.
(11) 1-(5'-Phosphoribosyl)-5-formamido-4-imidazolecarboxamide <=> IMP. IMP + H2O <=> 1-(5'-Phosphoribosyl)-5-formamido-4-imidazolecarboxamide (R01127, EC 3.5.4.10). Catalysed by phosphoribosylaminoimidazolecarboxamide formyltransferase / IMP cyclohydrolase: Npun_R6316.

[Adenine ribonucleotide degradation, AMP => Urate (module M00958, complete in this genome)]
(1) AMP => IMP. Reaction R00181. No gene is listed for this step.
(2) IMP => Inosine. IMP + H2O <=> Inosine + Orthophosphate (R01126, EC 3.1.3.5). Catalysed by 5'/3'-nucleotidase: Npun_F0941, Npun_R1763.
(3) From the substrate of step 1: AMP => Adenosine. AMP + H2O <=> Adenosine + Orthophosphate (R00183, EC 3.1.3.5). Catalysed by 5'/3'-nucleotidase: Npun_F0941, Npun_R1763.
(4) Adenosine => Inosine. Adenosine + H2O <=> Inosine + Ammonia (R01560, EC 3.5.4.4). Catalysed by adenosine deaminase: Npun_F3248, Npun_F2195; purine-nucleoside/S-methyl-5'-thioadenosine phosphorylase / adenosine deaminase: Npun_R0056.
(5) Inosine <=> Hypoxanthine. Inosine + Orthophosphate <=> Hypoxanthine + alpha-D-Ribose 1-phosphate (R01863, EC 2.4.2.1). Catalysed by purine-nucleoside/S-methyl-5'-thioadenosine phosphorylase / adenosine deaminase: Npun_R0056.
(6) Hypoxanthine => Xanthine. Hypoxanthine + NAD+ + H2O <=> Xanthine + NADH + H+ (R01768, EC 1.17.1.4). Catalysed by xanthine dehydrogenase YagR molybdenum-binding subunit: Npun_F2249, Npun_F5028; xanthine dehydrogenase YagS FAD-binding subunit: Npun_F5027, Npun_F2248; xanthine dehydrogenase YagT iron-sulfur-binding subunit: Npun_F5026, Npun_F2247.
(7) Xanthine => Urate. Xanthine + NAD+ + H2O <=> Urate + NADH + H+ (R02103, EC 1.17.1.4). Catalysed by xanthine dehydrogenase YagR molybdenum-binding subunit: Npun_F2249, Npun_F5028; xanthine dehydrogenase YagS FAD-binding subunit: Npun_F5027, Npun_F2248; xanthine dehydrogenase YagT iron-sulfur-binding subunit: Npun_F5026, Npun_F2247.

[Guanine ribonucleotide biosynthesis, IMP => GDP,GTP (module M00050, complete in this genome)]
(1) IMP => Xanthosine 5'-phosphate. IMP + NAD+ + H2O <=> Xanthosine 5'-phosphate + NADH + H+ (R01130, EC 1.1.1.205). Catalysed by IMP dehydrogenase: Npun_R5588.
(2) Xanthosine 5'-phosphate => GMP. ATP + Xanthosine 5'-phosphate + Ammonia <=> AMP + Diphosphate + GMP (R01230, EC 6.3.5.2). Catalysed by GMP synthase (glutamine-hydrolysing): Npun_R0710. Alternatively: ATP + Xanthosine 5'-phosphate + L-Glutamine + H2O <=> AMP + Diphosphate + GMP + L-Glutamate (R01231, EC 6.3.5.2). Catalysed by GMP synthase (glutamine-hydrolysing): Npun_R0710.
(3) GMP <=> GDP. ATP + GMP <=> ADP + GDP (R00332, EC 2.7.4.8). Catalysed by guanylate kinase: Npun_R3865.
(4) GDP <=> GTP. ATP + GDP <=> ADP + GTP (R00330, EC 2.7.4.6). Catalysed by nucleoside-diphosphate kinase: Npun_R6278.

[Adenine ribonucleotide biosynthesis, IMP => ADP,ATP (module M00049, complete in this genome)]
(1) IMP => N6-(1,2-Dicarboxyethyl)-AMP. GTP + IMP + L-Aspartate <=> GDP + Orthophosphate + N6-(1,2-Dicarboxyethyl)-AMP (R01135, EC 6.3.4.4). Catalysed by adenylosuccinate synthase: Npun_F0612.
(2) N6-(1,2-Dicarboxyethyl)-AMP => AMP. N6-(1,2-Dicarboxyethyl)-AMP <=> Fumarate + AMP (R01083, EC 4.3.2.2). Catalysed by adenylosuccinate lyase: Npun_R2512.
(3) AMP <=> ADP. ATP + AMP <=> 2 ADP (R00127, EC 2.7.4.3). Catalysed by adenylate kinase: Npun_R4371, Npun_R2522.
(4) ADP <=> ATP. ATP + NDP <=> ADP + Nucleoside triphosphate (R00331, EC 2.7.4.6). Catalysed by nucleoside-diphosphate kinase: Npun_R6278.

[Guanine ribonucleotide degradation, GMP => Urate (module M00959, partly present)]
(1) GMP => Guanosine. GMP + H2O <=> Guanosine + Orthophosphate (R01227, EC 3.1.3.5). Catalysed by 5'/3'-nucleotidase: Npun_F0941, Npun_R1763.
(2) Guanosine <=> Guanine. Guanosine + Orthophosphate <=> Guanine + alpha-D-Ribose 1-phosphate (R02147, EC 2.4.2.1). Catalysed by purine-nucleoside/S-methyl-5'-thioadenosine phosphorylase / adenosine deaminase: Npun_R0056.
(3) Guanine => Xanthine. Reaction R01676. No gene is listed for this step.
(4) Xanthine => Urate. Reaction R02103 (Npun_F2249, Npun_F5028, Npun_F5027, Npun_F2248, Npun_F5026, Npun_F2247), as in step 7 of module M00958.

[Further reactions]
  (S)-Allantoin <=> Allantoate. (S)-Allantoin + H2O <=> Allantoate (R02425, EC 3.5.2.5). Catalysed by allantoinase: Npun_R5606.
  D-Ribose 5-phosphate => 5-Phospho-alpha-D-ribose 1-diphosphate. ATP + D-Ribose 5-phosphate <=> AMP + 5-Phospho-alpha-D-ribose 1-diphosphate (R01049, EC 2.7.6.1). Catalysed by ribose-phosphate pyrophosphokinase: Npun_F2374.
  1-(5'-Phosphoribosyl)-5-amino-4-imidazolecarboxamide <=> 5-Amino-4-imidazolecarboxyamide. 1-(5'-Phosphoribosyl)-5-amino-4-imidazolecarboxamide + Diphosphate <=> 5-Amino-4-imidazolecarboxyamide + 5-Phospho-alpha-D-ribose 1-diphosphate (R04378, EC 2.4.2.7). Catalysed by adenine phosphoribosyltransferase: Npun_R0884.
  dAMP <=> dADP. ATP + dAMP <=> ADP + dADP (R01547, EC 2.7.4.3). Catalysed by adenylate kinase: Npun_R4371, Npun_R2522.
  dADP <=> dATP. ATP + dADP <=> ADP + dATP (R01137, EC 2.7.4.6). Catalysed by nucleoside-diphosphate kinase: Npun_R6278.
  dAMP <=> Deoxyadenosine. dAMP + H2O <=> Deoxyadenosine + Orthophosphate (R02088, EC 3.1.3.5). Catalysed by 5'/3'-nucleotidase: Npun_F0941, Npun_R1763.
  Deoxyadenosine => Deoxyinosine. Deoxyadenosine + H2O <=> Deoxyinosine + Ammonia (R02556, EC 3.5.4.4). Catalysed by adenosine deaminase: Npun_F3248, Npun_F2195.
  AMP <=> Adenine. AMP + Diphosphate <=> Adenine + 5-Phospho-alpha-D-ribose 1-diphosphate (R00190, EC 2.4.2.7). Catalysed by adenine phosphoribosyltransferase: Npun_R0884.
  Adenosine <=> Adenine. Adenosine + Orthophosphate <=> Adenine + alpha-D-Ribose 1-phosphate (R01561, EC 2.4.2.1). Catalysed by purine-nucleoside/S-methyl-5'-thioadenosine phosphorylase / adenosine deaminase: Npun_R0056.
  Xanthosine 5'-phosphate => Xanthosine. Xanthosine 5'-phosphate + H2O <=> Xanthosine + Orthophosphate (R02719, EC 3.1.3.5). Catalysed by 5'/3'-nucleotidase: Npun_F0941, Npun_R1763.
  Urea => HCO3- + Ammonia. Urea + 2 H2O <=> HCO3- + 2 Ammonia (R13420, EC 3.5.1.5). Catalysed by urease subunit alpha: Npun_F0825; urease subunit beta: Npun_F0824; urease subunit gamma: Npun_F0823.
  ADP => P1,P4-Bis(5'-adenosyl)tetraphosphate. ADP + ATP <=> Orthophosphate + P1,P4-Bis(5'-adenosyl)tetraphosphate (R00126, EC 2.7.7.53). Catalysed by sulfate adenylyltransferase (ADP) / ATP adenylyltransferase: Npun_F0728.
  ATP => 3',5'-Cyclic AMP. ATP <=> 3',5'-Cyclic AMP + Diphosphate (R00089, EC 4.6.1.1). Catalysed by adenylate cyclase: Npun_R4632, Npun_F5680, Npun_R1313, Npun_F2925, Npun_R0352, Npun_F2713.
  dGDP <=> dGTP. ATP + dGDP <=> ADP + dGTP (R01857, EC 2.7.4.6). Catalysed by nucleoside-diphosphate kinase: Npun_R6278.
  dGTP => dGMP. dGTP + H2O <=> dGMP + Diphosphate (R01855, EC 3.6.1.-). Catalysed by XTP/dITP diphosphohydrolase: Npun_R4467.
  dGMP <=> Deoxyguanosine. dGMP + H2O <=> Deoxyguanosine + Orthophosphate (R01968, EC 3.1.3.5). Catalysed by 5'/3'-nucleotidase: Npun_F0941, Npun_R1763.
  dGMP <=> dGDP. ATP + dGMP <=> ADP + dGDP (R02090, EC 2.7.4.8). Catalysed by guanylate kinase: Npun_R3865.
  N6-Succino-2-amino-2'-deoxyadenylate => dZMP. N6-Succino-2-amino-2'-deoxyadenylate <=> dZMP + Fumarate (R12851, EC 4.3.2.2). Catalysed by adenylosuccinate lyase: Npun_R2512.
  dZMP => dZDP. dZMP + ATP <=> dZDP + ADP (R12852, EC 2.7.4.8). Catalysed by guanylate kinase: Npun_R3865.
  dZDP => dZTP. dZDP + ATP <=> dZTP + ADP (R12853, EC 2.7.4.6). Catalysed by nucleoside-diphosphate kinase: Npun_R6278.
  GTP => Guanosine 3'-diphosphate 5'-triphosphate. ATP + GTP <=> AMP + Guanosine 3'-diphosphate 5'-triphosphate (R00429, EC 2.7.6.5). Catalysed by GTP diphosphokinase / guanosine-3',5'-bis(diphosphate) 3'-diphosphatase: Npun_F5595.
  Guanosine 3'-diphosphate 5'-triphosphate <=> Guanosine 3',5'-bis(diphosphate). Guanosine 3'-diphosphate 5'-triphosphate + H2O <=> Guanosine 3',5'-bis(diphosphate) + Orthophosphate (R03409, EC 3.6.1.11, 3.6.1.40). Catalysed by exopolyphosphatase / guanosine-5'-triphosphate,3'-diphosphate pyrophosphatase: Npun_R4665.
  Guanosine 3',5'-bis(diphosphate) <=> GDP. Guanosine 3',5'-bis(diphosphate) + H2O <=> GDP + Diphosphate (R00336, EC 3.1.7.2). Catalysed by GTP diphosphokinase / guanosine-3',5'-bis(diphosphate) 3'-diphosphatase: Npun_F5595.
  GTP => 3',5'-Cyclic GMP. GTP <=> 3',5'-Cyclic GMP + Diphosphate (R00434, EC 4.6.1.1). Catalysed by adenylate cyclase: Npun_R4632, Npun_F5680, Npun_R1313, Npun_F2925, Npun_R0352, Npun_F2713.
  IDP <=> ITP. ATP + IDP <=> ADP + ITP (R00722, EC 2.7.4.6). Catalysed by nucleoside-diphosphate kinase: Npun_R6278.
  ITP => IMP. ITP + H2O <=> IMP + Diphosphate (R00720, EC 3.6.1.66). Catalysed by XTP/dITP diphosphohydrolase: Npun_R4467.
  ADP-ribose => D-Ribose 5-phosphate. ADP-ribose + H2O <=> AMP + D-Ribose 5-phosphate (R01054, EC 3.6.1.13, 3.6.1.-). Catalysed by ADP-ribose diphosphatase: Npun_F4649, Npun_F6605.
  XTP => Xanthosine 5'-phosphate. XTP + H2O <=> Xanthosine 5'-phosphate + Diphosphate (R02720, EC 3.6.1.66). Catalysed by XTP/dITP diphosphohydrolase: Npun_R4467.
  dIDP <=> dITP. ATP + dIDP <=> ADP + dITP (R03530, EC 2.7.4.6). Catalysed by nucleoside-diphosphate kinase: Npun_R6278.
  dITP => 2'-Deoxyinosine 5'-phosphate. dITP + H2O <=> 2'-Deoxyinosine 5'-phosphate + Diphosphate (R03531, EC 3.6.1.66). Catalysed by XTP/dITP diphosphohydrolase: Npun_R4467.
  3'-AMP => Adenosine. 3'-AMP + H2O <=> Adenosine + Orthophosphate (R01562, EC 3.1.3.6). Catalysed by 5'/3'-nucleotidase: Npun_F0941, Npun_R1763.
  Guanosine 3'-phosphate => Guanosine. Guanosine 3'-phosphate + H2O <=> Guanosine + Orthophosphate (R02148, EC 3.1.3.6). Catalysed by 5'/3'-nucleotidase: Npun_F0941, Npun_R1763.
  Sulfate => Adenylyl sulfate. ATP + Sulfate <=> Diphosphate + Adenylyl sulfate (R00529, EC 2.7.7.4). Catalysed by sulfate adenylyltransferase: Npun_F5448.
  Adenylyl sulfate => 3'-Phosphoadenylyl sulfate. ATP + Adenylyl sulfate <=> ADP + 3'-Phosphoadenylyl sulfate (R00509, EC 2.7.1.25). Catalysed by adenylylsulfate kinase: Npun_R4678.
  Adenylyl sulfate => P1,P4-Bis(5'-adenosyl)tetraphosphate. Adenylyl sulfate + ATP <=> Sulfate + P1,P4-Bis(5'-adenosyl)tetraphosphate (R01618, EC 2.7.7.53). Catalysed by sulfate adenylyltransferase (ADP) / ATP adenylyltransferase: Npun_F0728.

[Modules complete in this genome]
  De novo purine biosynthesis, PRPP + glutamine => IMP (M00048)
  Adenine ribonucleotide biosynthesis, IMP => ADP,ATP (M00049)
  Guanine ribonucleotide biosynthesis, IMP => GDP,GTP (M00050)
  PRPP biosynthesis, ribose-5P => PRPP (M00005)
  Adenine ribonucleotide degradation, AMP => Urate (M00958)
